L-serine biosynthesis in Rhodopseudomonas pseudopalustris

Class: Amino-acid biosynthesis. Proteins placed by automatic annotation (unreviewed entries).

Sub-pathway: L-serine from 3-phospho-D-glycerate
Step 1 of 3: phosphoglycerate dehydrogenase (EC 1.1.1.95); 2-oxoglutarate reductase (EC 1.1.1.399). Genes: SAMN05444123_113121 (A0A1H8WRE4)
  (2R)-3-phosphoglycerate + NAD(+) = 3-phosphooxypyruvate + NADH + H(+) [RHEA:12641]
  (R)-2-hydroxyglutarate + NAD(+) = 2-oxoglutarate + NADH + H(+) [RHEA:49612]
Step 2 of 3: phosphoserine transaminase (EC 2.6.1.52). Genes: SAMN05444123_113122 (A0A1H8WRF5)
  O-phospho-L-serine + 2-oxoglutarate = 3-phosphooxypyruvate + L-glutamate [RHEA:14329]
Step 3 of 3: phosphoserine phosphatase (EC 3.1.3.3). Genes: SAMN05444123_104372 (A0A1H8SB35)
  O-phospho-D-serine + H2O = D-serine + phosphate [RHEA:24873]
  O-phospho-L-serine + H2O = L-serine + phosphate [RHEA:21208]
